A KEGG organism pathway
Organism: Streptomyces hawaiiensis (Prokaryotes > Bacteria > Actinomycetota > Streptomyces)
The steps and any description are KEGG's general ones. This genome's genes are matched to them by orthology.
Only part of this genome's gene assignments is listed here.

## Genes
CEB94_29500: RNA polymerase sigma factor FliA [K02405]

This pathway is Flagellar assembly - Streptomyces hawaiiensis.
KEGG pathway shaw02040
Class: Cellular Processes > Cell motility
